Aminobenzoate degradation in Schaalia turicensis
Subsystem of 131111.13 (emmamglass/PATHGENN), a genome-scale metabolic model of Schaalia turicensis. It holds 3 reactions and 4 genes.
The model file names no subsystems; reactions are grouped by the subsystem or pathway that their identifiers have in BiGG, VMH, KEGG or MetaCyc, so a group may be only a fragment of its pathway.
Identifiers like lagg:B0E33_10030 are KEGG genes, often of other species, which seem to stand in for this genome's matching genes.

1. Acylamide aminohydrolase (rxn03869_c), EC 3.5.1.4
   Benzamide + H2O => Benzoate + NH3  (cytosol)
   Genes: lagg:B0E33_10030 or vei:Veis_0353

2. vanillin:NAD oxidoreductase (rxn03969_c), EC 1.2.1.67
   Vanillin + H2O + NAD <=> Vanillate + NADH + 2 H+  (cytosol)
   Genes: pstg:E8M01_18255 or phr:C6569_00880

3. rxn03592 (rxn03592_c), EC 1.14.12.-
   Protocatechuate + NH3 => O2 + 3 H+ + ABEE  (cytosol)

Genes: lagg:B0E33_10030, vei:Veis_0353, pstg:E8M01_18255, phr:C6569_00880